Organism: Weissella paramesenteroides ATCC 33313. Proteins placed by automatic annotation (unreviewed entries).

Member: glycerol-3-phosphate dehydrogenase [NAD(P)(+)] (EC 1.1.1.94); glycerol-3-phosphate dehydrogenase (NAD(+)) (EC 1.1.1.8). Genes: gpsA (HMPREF0877_0042, C5R7U7)
  sn-glycerol 3-phosphate + NAD(+) = dihydroxyacetone phosphate + NADH + H(+) [RHEA:11092]
  sn-glycerol 3-phosphate + NADP(+) = dihydroxyacetone phosphate + NADPH + H(+) [RHEA:11096]

Pathway: glycerophospholipid metabolism (membrane lipid metabolism) in Weissella paramesenteroides ATCC 33313.
